Pathway: Homologous recombination - Catenovulum adriaticum
KEGG pathway catt03440
Organism: Catenovulum adriaticum (Prokaryotes > Bacteria > other Gammaproteobacteria > Catenovulum)
The steps and any description are KEGG's general ones. This genome's genes are matched to them by orthology.
Class: Genetic Information Processing > Replication and repair

Genes
  recJ (OLW01_06000): single-stranded-DNA-specific exonuclease RecJ [K07462; EC 3.1.-.-]
  ssb (OLW01_00165): single-stranded DNA-binding protein [K03111]
  recR (OLW01_04455): recombination mediator RecR [K06187]
  recA (OLW01_11580): recombinase RecA [K03553]
  polA (OLW01_00415): DNA polymerase I [K02335; EC 2.7.7.7]
  ruvA (OLW01_05205): Holliday junction branch migration protein RuvA [K03550]
  ruvB (OLW01_05210): Holliday junction branch migration DNA helicase RuvB [K03551; EC 5.6.2.4]
  ruvC (OLW01_05200): crossover junction endodeoxyribonuclease RuvC [K01159; EC 3.1.21.10]
  recG (OLW01_01040): ATP-dependent DNA helicase RecG [K03655; EC 5.6.2.4]
  dnaE (OLW01_16610): DNA polymerase III subunit alpha [K02337; EC 2.7.7.7]
  dnaN (OLW01_00010): DNA polymerase III subunit beta [K02338; EC 2.7.7.7]
  OLW01_11470: 3'-5' exonuclease [K02342; EC 2.7.7.7]
  dnaQ (OLW01_03850): DNA polymerase III subunit epsilon [K02342; EC 2.7.7.7]
  OLW01_09665: DNA polymerase III subunit chi [K02339; EC 2.7.7.7]
  priA (OLW01_09760): primosomal protein N' [K04066; EC 5.6.2.4]
  priB (OLW01_12270): primosomal replication protein N [K02686]
